PpGpp biosynthesis in Cryobacterium lyxosi

Class: Purine metabolism. Proteins placed by automatic annotation (unreviewed entries).

Sub-pathway: ppGpp from GTP
Step 1 of 2: GTP diphosphokinase (EC 2.7.6.5). Genes: E3T27_08770 (A0A4R8ZHF9)
  GTP + ATP = guanosine 3'-diphosphate 5'-triphosphate + AMP [RHEA:22088]
